Pathway: Butanoate metabolism - Myotis myotis (greater mouse-eared bat)
KEGG pathway mmyo00650
Organism: Myotis myotis (greater mouse-eared bat) (Eukaryotes > Animals > Mammals > Chiroptera)
The steps and any description are KEGG's general ones. This genome's genes are matched to them by orthology.
Class: Metabolism > Carbohydrate metabolism

## GABA (gamma-Aminobutyrate) shunt (module M00027, complete in this genome)
1) L-Glutamate => 4-Aminobutanoate. L-Glutamate <=> 4-Aminobutanoate + CO2 (R00261, EC 4.1.1.15). Catalysed by glutamate decarboxylase: GAD1 (118662227), GAD2 (118673688).
2) 4-Aminobutanoate <=> Succinate semialdehyde. 4-Aminobutanoate + 2-Oxoglutarate <=> Succinate semialdehyde + L-Glutamate (R01648, EC 2.6.1.19). Catalysed by 4-aminobutyrate aminotransferase / (S)-3-amino-2-methylpropionate transaminase: ABAT (118656633).
3) Succinate semialdehyde => Succinate. Succinate semialdehyde + NAD+ + H2O <=> Succinate + NADH + H+ (R00713, EC 1.2.1.24). Catalysed by succinate-semialdehyde dehydrogenase: ALDH5A1 (118673342).

## Ketone body biosynthesis, acetyl-CoA => acetoacetate/3-hydroxybutyrate/acetone (module M00088, partly present)
1) Acetyl-CoA <=> Acetoacetyl-CoA. 2 Acetyl-CoA <=> CoA + Acetoacetyl-CoA (R00238, EC 2.3.1.9). Catalysed by acetyl-CoA C-acetyltransferase: ACAT2 (118659755), ACAT1 (118664412).
2) Acetoacetyl-CoA + Acetyl-CoA => (S)-3-Hydroxy-3-methylglutaryl-CoA. (S)-3-Hydroxy-3-methylglutaryl-CoA + CoA <=> Acetyl-CoA + H2O + Acetoacetyl-CoA (R01978, EC 2.3.3.10). Catalysed by hydroxymethylglutaryl-CoA synthase: HMGCS1 (118656149), HMGCS2 (118672831).
3) (S)-3-Hydroxy-3-methylglutaryl-CoA => Acetoacetate + Acetyl-CoA. (S)-3-Hydroxy-3-methylglutaryl-CoA <=> Acetyl-CoA + Acetoacetate (R01360, EC 4.1.3.4). Catalysed by hydroxymethylglutaryl-CoA lyase: HMGCLL1 (118660423), HMGCL (118675348).
4) Acetoacetate <=> (R)-3-Hydroxybutanoate. (R)-3-Hydroxybutanoate + NAD+ <=> Acetoacetate + NADH + H+ (R01361, EC 1.1.1.30). Catalysed by 3-hydroxybutyrate dehydrogenase: BDH1 (118675945).
5) From the product of step 3: Acetoacetate => Acetone. Reaction R01366. No gene is listed for this step.

## Further reactions
  Acetoacetate <=> Acetoacetyl-CoA. Succinyl-CoA + Acetoacetate <=> Succinate + Acetoacetyl-CoA (R00410, EC 2.8.3.5). Catalysed by 3-oxoacid CoA-transferase: OXCT1 (118655862), OXCT2 (118677437).
  Acetoacetate => Acetoacetyl-CoA. ATP + Acetoacetate + CoA <=> AMP + Diphosphate + Acetoacetyl-CoA (R01357, EC 6.2.1.16). Catalysed by acetoacetyl-CoA synthetase: AACS (118655518).
  Butanoyl-CoA => Crotonoyl-CoA. Butanoyl-CoA + FAD <=> FADH2 + Crotonoyl-CoA (R01175, EC 1.3.8.1). Catalysed by butyryl-CoA dehydrogenase: ACADS (118678610).
  Butanoic acid => Butanoyl-CoA. ATP + Butanoic acid + CoA <=> AMP + Diphosphate + Butanoyl-CoA (R01176, EC 6.2.1.2). Catalysed by medium-chain acyl-CoA synthetase: ACSM3 (118655818), 118656597, ACSM2B (118656801); medium-chain acyl-CoA ligase / lipoate-activating enzyme: 118652923, 118656328, 118656329.
  Crotonoyl-CoA <=> (S)-3-Hydroxybutanoyl-CoA. (S)-3-Hydroxybutanoyl-CoA <=> Crotonoyl-CoA + H2O (R03026, EC 4.2.1.17). Catalysed by enoyl-CoA hydratase: ECHS1 (118669672); enoyl-CoA hydratase / 3-hydroxyacyl-CoA dehydrogenase / 3,2-trans-enoyl-CoA isomerase: EHHADH (118676759); enoyl-CoA hydratase / long-chain 3-hydroxyacyl-CoA dehydrogenase: HADHA (118669207).
  (S)-3-Hydroxybutanoyl-CoA <=> Acetoacetyl-CoA. (S)-3-Hydroxybutanoyl-CoA + NAD+ <=> Acetoacetyl-CoA + NADH + H+ (R01975, EC 1.1.1.35). Catalysed by 3-hydroxyacyl-CoA dehydrogenase: HADH (118673159); enoyl-CoA hydratase / 3-hydroxyacyl-CoA dehydrogenase / 3,2-trans-enoyl-CoA isomerase: EHHADH.
  2-Oxoglutarate => 2-Hydroxyglutarate. 2-Hydroxyglutarate + FAD <=> 2-Oxoglutarate + FADH2 (R03534, EC 1.1.99.2). Catalysed by 2-hydroxyglutarate dehydrogenase: L2HGDH (118654881).

## Modules complete in this genome
  GABA (gamma-Aminobutyrate) shunt (M00027)
